Pathway: Monoterpenoid biosynthesis - Panicum hallii (Hall's panicgrass)
KEGG pathway phai00902
Organism: Panicum hallii (Hall's panicgrass) (Eukaryotes > Plants > Monocots > Grass family)
Genes are placed on KEGG's reference pathway by orthology. The organism may not use every step.
Class: Metabolism > Metabolism of terpenoids and polyketides

Monoterpenoids (C10 terpenoids) are a group of terpenoids consisting of two isoprene units. They are derived from geranyl diphosphate (GPP). Most monoterpenoids are volatile oils with highly distinctive aromas and flavors, such as essential oils, turpentine, and oleoresins of coniferous plants. This map shows some examples. The monoterpene ketone l-menthone is specifically converted to l-menthol and d-neomenthol in mature peppermint leaves. The iridoids constitute a family of highly oxygenated monoterpenes, mixtures of which are present in many medicinal plants, such as valerian. They are derived from geraniol or nerol via oxidation of a terminal methyl group. The cyclopentane ring of loganin can itself be cleaved in a further P450-dependent step, leading to secologanin, which provides the carbon skeleton for many powerfully bioactive secondary metabolites of indole alkaloids.

Reactions
  (-)-Menthone => (+)-Neomenthol. (+)-Neomenthol + NADP+ <=> (-)-Menthone + NADPH + H+ (R02548, EC 1.1.1.208). Catalysed by (+)-neomenthol dehydrogenase: 112881789, 112882189, 112898249, 112899149, 112899150, 112899151, 112899154, 112899776, 112902890.
  Geranyl diphosphate => (+)-Linalool. Geranyl diphosphate + H2O <=> (+)-Linalool + Diphosphate (R07631, EC 4.2.3.25). Catalysed by (3S)-linalool synthase: 112877004, 112877011.
